# COL8A1
Organism: Bos taurus

Receptors in cell-cell communication lists:
ITGA1: listed by ConnectomeDB2025; inferred from the human pair; PMID 10666376
ITGA2 (Integrin alpha-2 (Fragment)): listed by ConnectomeDB2025; inferred from the human pair; PMID 10666376
ITGB1 (Integrin beta-1): listed by ConnectomeDB2025; inferred from the human pair; PMID 39732719
SLC4A11: listed by ConnectomeDB2025; inferred from the human pair; PMID 31691803